TCA cycle in Eubacterium hominis NSJ-61

Genome GCA_014337235.1 (Erysipelotrichia); 5 of 16 orthologous groups present.

- GltA, Citrate synthase (COG0372; EC 2.3.3.16): H9Q80_13775 (QNM11321.1, 444 aa)
- AcnA, Aconitase A (COG1048; EC 4.2.1.3): H9Q80_13770 (QNM11320.1, 640 aa)
- LeuB, Isocitrate dehydrogenase (COG0473; EC 1.1.1.42): H9Q80_13780 (QNM11322.1, 333 aa), H9Q80_14525 (QNM11451.1, 359 aa)
- FumC, Fumarase hydratase, class II (COG0114; EC 4.2.1.2): H9Q80_13285 (QNM11229.1, 454 aa)
- Mdh, Malate dehydrogenase (COG0039; EC 1.1.1.37): H9Q80_09410 (QNM14126.1, 317 aa), H9Q80_10705 (QNM10760.1, 317 aa), H9Q80_11960 (QNM10983.1, 316 aa)
Not found in this genome: AcnB (COG1049), Icd (COG0538), IcdM (COG2838), SucA (COG0567), SucD (COG0074), SucC (COG0045), SdhA (COG1053), SdhB/FrdB (COG0479), TtdA (COG1951), FumA (COG1838), AllD (COG2055)
